Galactose metabolism in Streptomyces sioyaensis

Class: Carbohydrate metabolism. Proteins placed by automatic annotation (unreviewed entries).

Member: galactokinase (EC 2.7.1.6). Genes: galK (EST54_17580, A0A4Q1R2R5)
  alpha-D-galactose + ATP = alpha-D-galactose 1-phosphate + ADP + H(+) [RHEA:13553]
Member: UDP-glucose--hexose-1-phosphate uridylyltransferase (EC 2.7.7.12). Genes: galT (EST54_17590, A0A4Q1R041)
  alpha-D-galactose 1-phosphate + UDP-alpha-D-glucose = alpha-D-glucose 1-phosphate + UDP-alpha-D-galactose [RHEA:13989]
Member: UDP-glucose 4-epimerase (EC 5.1.3.2). Genes: galE (EST54_17585, A0A4V1NPR5), galE (EST54_05955, A0A4V1NQU2)
  UDP-alpha-D-glucose = UDP-alpha-D-galactose [RHEA:22168]
